TRIO
Organism: Homo sapiens

Predicted complexes listed under this subunit:
1. TRIO, ADA2 [hu.MAP3]
2. TRIO, DCTPP1, ADA2 [hu.MAP3]